One subsystem of Path2Models BMID000000141280, a genome-scale metabolic model of Shewanella putrefaciens (strain CN-32 / ATCC BAA-453): 25 reactions and 39 genes.
The model assigns no subsystems; reactions are grouped by the KEGG pathway of their KEGG reaction, so a group may be only a fragment of its pathway. Arrows are two-way because the pipeline did not curate directions.

- D-fructofuranose 1,6-bisphosphate(4-) <=> D-glyceraldehyde 3-phosphate + glycerone phosphate in the intracellular. D-fructose-1,6-bisphosphate D-glyceraldehyde-3-phosphate-lyase (glycerone-phosphate-forming) (EC 4.1.2.13), encoded by Sputcn32_0875 or MetaCyc_GHAP_891_MONOMER.
- pyruvate + D-glyceraldehyde 3-phosphate <=> 2-dehydro-3-deoxy-6-phosphonato-D-gluconate(3-) in the intracellular. 2-dehydro-3-deoxy-D-gluconate-6-phosphate D-glyceraldehyde-3-phosphate-lyase (EC 4.1.2.-, 4.1.2.14), encoded by Sputcn32_1869 or MetaCyc_GHAP_1924_MONOMER.
- H2O + 2-dehydro-3-deoxy-6-phosphonato-D-gluconate(3-) <=> 6-phosphonatooxy-D-gluconate in the intracellular. 6-Phospho-D-gluconate hydro-lyase(2-dehydro-3-deoxy-6-phospho-D-gluconate-forming) (EC 4.2.1.12), encoded by Sputcn32_1868 or MetaCyc_GHAP_1923_MONOMER.
- CO(2) + D-ribulose 5-phosphate(2-) + NADPH <=> 6-phosphonatooxy-D-gluconate + NADP(+) in the intracellular. 6-phospho-D-gluconate:NADP+ 2-oxidoreductase (decarboxylating) (EC 1.1.1.-, 1.1.1.44), encoded by Sputcn32_1723 or MetaCyc_GHAP_1615_MONOMER or MetaCyc_GHAP_1767_MONOMER.
- H2O + 6-O-phosphono-D-glucono-1,5-lactone <=> H(+) + 6-phosphonatooxy-D-gluconate in the intracellular. 6-Phospho-D-glucono-1,5-lactone lactonohydrolase (EC 3.1.1.31), encoded by Sputcn32_1867 or MetaCyc_GHAP_1922_MONOMER.
- H(+) + 6-O-phosphono-D-glucono-1,5-lactone + NADPH <=> NADP(+) + beta-D-glucose 6-phosphate(2-) in the intracellular. D-glucose-6-phosphate:NADP+ 1-oxidoreductase (EC 1.1.1.49), encoded by Sputcn32_1866 or MetaCyc_GHAP_1921_MONOMER.
- alpha-D-glucose 6-phosphate(2-) <=> beta-D-glucose 6-phosphate(2-) in the intracellular. alpha-D-Glucose 6-phosphate ketol-isomerase (EC 5.1.3.15, 5.3.1.9), encoded by Sputcn32_1048 or Sputcn32_1588.
- H2O + NADP(+) + D-glyceraldehyde 3-phosphate <=> 2 H(+) + 3-phospho-D-glycerate + NADPH in the intracellular. D-glyceraldehyde 3-phosphate:NADP+ oxidoreductase (EC 1.2.1.9), encoded by Sputcn32_1189.
- D-glyceraldehyde 3-phosphate + acetaldehyde <=> 2-deoxy-D-ribofuranose 5-phosphate(2-) in the intracellular. 2-deoxy-D-ribose-5-phosphate acetaldehyde-lyase (D-glyceraldehyde-3-phosphate-forming) (EC 4.1.2.4), encoded by Sputcn32_2822 or MetaCyc_GHAP_2917_MONOMER.
- H(+) + 2-deoxy-D-ribofuranose 5-phosphate(2-) + ADP <=> ATP + Deoxyribose in the intracellular. R02750 (EC 2.7.1.15), encoded by Sputcn32_3179.
- 2-deoxy-alpha-D-ribose 1-phosphate(2-) <=> 2-deoxy-D-ribofuranose 5-phosphate(2-) in the intracellular. 2-deoxy-D-ribose 1-phosphate 1,5-phosphomutase (EC 5.4.2.7), encoded by Sputcn32_2820 or MetaCyc_GHAP_2915_MONOMER.
- sedoheptulose 7-phosphate(2-) + D-glyceraldehyde 3-phosphate <=> D-xylulose 5-phosphate(2-) + D-ribose 5-phosphate in the intracellular. Sedoheptulose-7-phosphate:D-glyceraldehyde-3-phosphate glycolaldehyde transferase (EC 2.2.1.1), encoded by Sputcn32_0872 or MetaCyc_GHAP_888_MONOMER.
- H(+) + AMP + 5-phosphoribosyl diphosphate <=> ATP + D-ribose 5-phosphate in the intracellular. ATP:D-ribose-5-phosphate diphosphotransferase (EC 2.7.6.1), encoded by Sputcn32_0797 or Sputcn32_2327 or MetaCyc_GHAP_813_MONOMER or MetaCyc_GHAP_2389_MONOMER.
- alpha-D-ribose 1-phosphate(2-) <=> D-ribose 5-phosphate in the intracellular. D-Ribose 1,5-phosphomutase (EC 5.4.2.2, 5.4.2.7), encoded by Sputcn32_2820 or Sputcn32_1882 or MetaCyc_GHAP_2915_MONOMER.
- H(+) + ADP + D-ribose 5-phosphate <=> ATP + beta-D-ribose in the intracellular. ATP:D-ribose 5-phosphotransferase (EC 2.7.1.15), encoded by Sputcn32_3179.
- D-ribulose 5-phosphate(2-) <=> D-ribose 5-phosphate in the intracellular. D-ribose-5-phosphate aldose-ketose-isomerase (EC 5.3.1.20, 5.3.1.6), encoded by Sputcn32_2931 or MetaCyc_GHAP_3036_MONOMER.
- D-xylulose 5-phosphate(2-) <=> D-ribulose 5-phosphate(2-) in the intracellular. D-Ribulose-5-phosphate 3-epimerase (EC 5.1.3.1), encoded by Sputcn32_3700 or MetaCyc_GHAP_3819_MONOMER.
- D-xylulose 5-phosphate(2-) + D-erythrose 4-phosphate(2-) <=> D-glyceraldehyde 3-phosphate + beta-D-fructofuranose 6-phosphate(2-) in the intracellular. D-Fructose 6-phosphate:D-glyceraldehyde-3-phosphate glycolaldehyde transferase (EC 2.2.1.1), encoded by Sputcn32_0872 or MetaCyc_GHAP_888_MONOMER.
- D-erythrose 4-phosphate(2-) + beta-D-fructofuranose 6-phosphate(2-) <=> sedoheptulose 7-phosphate(2-) + D-glyceraldehyde 3-phosphate in the intracellular. sedoheptulose-7-phosphate:D-glyceraldehyde-3-phosphate glyceronetransferase (EC 2.2.1.2), encoded by Sputcn32_1049 or MetaCyc_GHAP_1071_MONOMER.
- H2O + acetyl phosphate(2-) + D-glyceraldehyde 3-phosphate <=> D-xylulose 5-phosphate(2-) + phosphate in the intracellular. D-Xylulose 5-phosphate D-glyceraldehyde-3-phosphate-lyase (adding phosphate; acetyl-phosphate-forming) (EC 4.1.2.22, 4.1.2.9), encoded by Sputcn32_1051 or MetaCyc_GHAP_1073_MONOMER.
- H2O + D-fructofuranose 1,6-bisphosphate(4-) <=> beta-D-fructofuranose 6-phosphate(2-) + phosphate in the intracellular. D-Fructose-1,6-bisphosphate 1-phosphohydrolase (EC 3.1.3.11), encoded by Sputcn32_0676 or MetaCyc_GHAP_691_MONOMER.
- beta-D-fructofuranose 6-phosphate(2-) <=> alpha-D-glucose 6-phosphate(2-) in the intracellular. alpha-D-Glucose 6-phosphate ketol-isomerase (EC 5.3.1.9), encoded by Sputcn32_1048 or MetaCyc_GHAP_1070_MONOMER.
- H(+) + D-fructofuranose 1,6-bisphosphate(4-) + ADP <=> ATP + beta-D-fructofuranose 6-phosphate(2-) in the intracellular. ATP:D-fructose-6-phosphate 1-phosphotransferase (EC 2.7.1.11), encoded by Sputcn32_0676.
- H(+) + AMP + D-fructofuranose 1,6-bisphosphate(4-) <=> ADP + beta-D-fructofuranose 6-phosphate(2-) in the intracellular. ADP:D-fructose-6-phosphate 1-phosphotransferase (EC 2.7.1.146), encoded by Sputcn32_0676.
- H(+) + reduced ferredoxin + D-glycerate <=> oxidized ferredoxin + H2O + D-glyceraldehyde in the intracellular. glyceraldehyde ferredoxin oxidoreductase (EC 1.2.7.5), encoded by Sputcn32_1189.

Genes: Sputcn32_0875, MetaCyc_GHAP_891_MONOMER, Sputcn32_0676, MetaCyc_GHAP_691_MONOMER, Sputcn32_1048, MetaCyc_GHAP_1070_MONOMER, Sputcn32_1588, Sputcn32_1869, MetaCyc_GHAP_1924_MONOMER, Sputcn32_3179, Sputcn32_2820, MetaCyc_GHAP_2915_MONOMER, Sputcn32_2822, MetaCyc_GHAP_2917_MONOMER, Sputcn32_0797, Sputcn32_2327, MetaCyc_GHAP_813_MONOMER, MetaCyc_GHAP_2389_MONOMER, Sputcn32_1882, Sputcn32_0872, MetaCyc_GHAP_888_MONOMER, Sputcn32_2931, MetaCyc_GHAP_3036_MONOMER, Sputcn32_3700, MetaCyc_GHAP_3819_MONOMER, Sputcn32_1723, MetaCyc_GHAP_1615_MONOMER, MetaCyc_GHAP_1767_MONOMER, Sputcn32_1867, MetaCyc_GHAP_1922_MONOMER, Sputcn32_1866, MetaCyc_GHAP_1921_MONOMER, Sputcn32_1868, MetaCyc_GHAP_1923_MONOMER, Sputcn32_1049, MetaCyc_GHAP_1071_MONOMER, Sputcn32_1189, Sputcn32_1051, MetaCyc_GHAP_1073_MONOMER

Subsystem: Pentose phosphate pathway